One subsystem of EMBL GEMs Asticcacaulis taihuensis CGMCC 1 3431, a genome-scale metabolic model of Asticcacaulis taihuensis CGMCC 1 3431: 5 reactions and 3 genes.
The model file names no subsystems; reactions are grouped by the subsystem or pathway that their identifiers have in BiGG, VMH, KEGG or MetaCyc, so a group may be only a fragment of its pathway.

- 2 S-Adenosyl-L-methionine + Coproporphyrinogen III + 2 Nicotinamide adenine dinucleotide phosphate - reduced + 2 Ferredoxin (oxidized form 4:2) => 2 CO2 + 2 5'-Deoxyadenosine + 2 H+ + 2 L-Methionine + 2 Nicotinamide adenine dinucleotide phosphate + Protoporphyrinogen IX + 2 Ferredoxin (reduced form 4:2) in the cytosol. Oxygen Independent coproporphyrinogen-III oxidase, encoded by WP_090649798.1.
- 4-Amino-5-hydroxymethyl-2-methylpyrimidine + CTP => 4-Amino-2-methyl-5-phosphomethylpyrimidine + CDP + H+ in the cytosol. Hydroxymethylpyrimidine kinase (CTP), encoded by WP_090645397.1.
- 4-Amino-5-hydroxymethyl-2-methylpyrimidine + UTP => 4-Amino-2-methyl-5-phosphomethylpyrimidine + H+ + UDP in the cytosol. Hydroxymethylpyrimidine kinase (UTP), encoded by WP_090645397.1.
- 4-Amino-5-hydroxymethyl-2-methylpyrimidine + GTP => 4-Amino-2-methyl-5-phosphomethylpyrimidine + GDP + H+ in the cytosol. Hydroxymethylpyrimidine kinase (GTP), encoded by WP_090645397.1.
- D-4'-Phosphopantothenate + CTP + L-Cysteine => N-((R)-4-Phosphopantothenoyl)-L-cysteine + CDP + H+ + Phosphate in the cytosol. Phosphopantothenate-cysteine ligase (EC 6.3.2.5), encoded by WP_090650919.1.

Subsystem: Vitamins and Cofactor Biosynthesis